momilactone A biosynthesis

Organism: Oryza rufipogon
Source: OrufipogonCyc enzyme list, placed on PMN pathways by enzyme name (computationally predicted pathway/genome database)

Steps:
1. (-)-9β-pimara-7,15-diene + dioxygen + a reduced [NADPH-hemoprotein reductase] => (-)-9β-pimara-7,15-dien-19-ol + an oxidized [NADPH-hemoprotein reductase] + H2O (RXN-12880)
   no enzyme is linked to this step in the database
2. (-)-9β-pimara-7,15-dien-19-ol + dioxygen + a reduced [NADPH-hemoprotein reductase] => (-)-9β-pimara-7,15-dien-19-al + an oxidized [NADPH-hemoprotein reductase] + 2 H2O (RXN-12881)
   no enzyme is linked to this step in the database
3. (-)-9β-pimara-7,15-dien-19-al + dioxygen + a reduced [NADPH-hemoprotein reductase] => (-)-9β-pimara-7,15-dien-19-oate + an oxidized [NADPH-hemoprotein reductase] + H2O + H+ (RXN-12882)
   no enzyme is linked to this step in the database
4. (-)-9β-pimara-7,15-dien-19-oate => 3β-hydroxy-9β-pimara-7,15-diene-19,6β-olide (RXN-15399)
   no enzyme is linked to this step in the database
5. (-)-9β-pimara-7,15-diene + a reduced [NADPH-hemoprotein reductase] + dioxygen => 6β-hydroxy-syn-pimaradiene + an oxidized [NADPH-hemoprotein reductase] + H2O (EC 1.14.14.-; RXN-15452)
   no enzyme is linked to this step in the database
6. 6β-hydroxy-syn-pimaradiene => 3β-hydroxy-9β-pimara-7,15-diene-19,6β-olide (RXN-15453)
   no enzyme is linked to this step in the database
7. 3β-hydroxy-9β-pimara-7,15-diene-19,6β-olide + NAD(P)+ => momilactone A + NAD(P)H + H+ (EC 1.1.1.295; RXN-9290)
   enzyme: momilactone-A synthase, encoded by ORUFI04G03580
   follows step 4

Genes (1): ORUFI04G03580

Identifier: PWY-7477
Pathway class: Terpenoid Phytoalexin Biosynthesis
Linked pathways: (-)-9β-pimara-7,15-diene -> diterpene phytoalexins precursors biosynthesis
Expected taxonomic range: Embryophyta
Expected taxonomic range: Embryophyta
References: PMID 16956633, 12126415, 18071239, 19820317, 19662496, 20921179, 18216259, 20615111, 15341631, 15542489, 17141283, 19635799, 17498837, 18045629, 12226190, 15077625, 12081533, 12809715, 21758010, 21175892, 22215681, 17872948, 21620514, 19232772

Summary (from the reference record of this pathway):
Rice (Oryza sativa) is capable of producing a broad scope of about 15 different types of antimicrobial compounds in response to pathogenic attacks, for instance by the rice blast fungus Magnaporthe oryzae [PMID 16956633, 20615111]. Apart from the flavanone (S)-sakuranetin (see sakuranetin biosynthesis) all other phytoalexins formed in rice are diterpenoids such as momilactones (this pathway), phytocassanes (see phytocassanes biosynthesis, shared reactions), oryzalide (see oryzalide A biosynthesis) and oryzalexine (see oryzalexin D and E biosynthesis, oryzalexin A, B, and C biosynthesis, oryzalexin S). The latter belong to the labdane-related diterpenoids which basic formation is realized by bicyclyzation of geranylgeranyl diphosphate catalyzed by copalyl/labdadienyl diphosphate synthases (CPS) [PMID 15341631, 15542489]. The further cyclization/rearrangement of the resulting 9α-copalyl diphosphate or (-)-ent-copalyl diphosphate are carried out by proteins of the kaurene synthase like (KSL) type (see diterpene phytoalexins precursors biosynthesis) [PMID 17141283] to form the various olefins which give rise to the above mentioned diterpenoid phytoalexin subclasses. In contrast to microbes where gene clusters of co-regulated genes referred to as operons are a common feature in their genetic makeup [PMID 18216259] higher plants are rather known for the disparate distribution of unlinked genes in their genomes [PMID 19662496]. However, the discovery of physically linked groups of genes which are functionally connected and coregulated are an emerging theme in plant metabolism [PMID 20921179]. So far only a few of those gene clusters have been reported such as for the biosynthesis of benzoxazinoids in maize (see DIBOA-glucoside biosynthesis), the triterpenoids avenacins in oat (see avenacin A-1 biosynthesis, avenacin A-2 biosynthesis) and thalianol in Arabidopsis (see thalianol and derivatives biosynthesis) and the various diterpenoid phytoalexin classes in rice (this pathway, oryzalexin D and E biosynthesis, oryzalide A biosynthesis, phytocassanes biosynthesis, shared reactions) which originate from biosynthetic gene clusters on chromosome 2 and 4 [PMID 19662496]. According to their function as defense compounds against pathogen attacks the momilactones biosynthesis is inducible by various chemical and environmental factors such as the elicitors chitin oligosaccharide [PMID 19635799], cholate [PMID 18045629] and UV [PMID 17498837] and is also triggered by the plant hormone (-)-jasmonate [PMID 12226190]. Besides their role as phytoalexins momilactone A and momilactone B have been recognized as allelochemicals [PMID 15077625] involved in fending off the invasion of neighboring plants such as Lepidium sativum (cress) and Lactuca sativa (lettuce) [PMID 12809715, 12081533], Echinochloa crus-galli (barnyardgrass) [PMID 21758010] and Alisma plantago-aquatica (mad-dog weed, common water plantain). Momilactones have first been discovered in rice, characterized as growth inhibitors and structural elucidated and are one of the few natural diterpenoid phytoalexins for which a total synthesis in the laboratory has been achieved [PMID 12126415]. Although all of the diterpenoid phytoalexis observed in rice seem rather specific and appear to be restricted to the plant family Poaceae exceptions occur which indicate a broader distribution of these compounds within the realm of plants. Besides in rice momilactone A and momilactone B have been reported in the bryophytes, i.e. the moss Hypnum plumaeforme [PMID 18071239] where they are secreted in the environment proposed to act as phytoalexins and allelopathic agents to ensure pure and healthy colonies of the moss [PMID 19820317]. The occurrence of both mamilactones in the taxonomically distant moss has been discussed as a convergent or parallel evolution event reinforcing the defense system of the respective plants [PMID 21620514]. As observed in rice (-)-jasmonate also induces the biosynthesis of momilactones in Hypnum plumaeforme indicating that the formation of momilactones relates to biotic and abiotic stressors to which the moss might be exposed [PMID 19232772]. The momilactone A biosynthesis pathway and its reaction sequence is only partially known. The function of the cytochrome P450 dependend syn-pimaradiene oxidase (CYP99A3) catalyzing the formation of the momilactone intermediate (-)-9β-pimara-7,15-dien-19-oate has been determined, its encoding gene identified and the biochemistry of the reaction characterized. The observed transformation on C19 from a methyl to a carboxylic acid is one of the structural features of momilactone A [PMID 21175892] and the enzyme has been shown to be part of the momilactone biosynthetic gene cluster [PMID 17872948]. In order to complete the eponymous 19,6-γ-lactone ring of momilactone A the C6β-position must be hydroxylated which has been demonstrated with a multifunctional cytochrome P450 dependent 6-hydroxylase which utilized (-)-9β-pimara-7,15-diene yielding 6β-hydroxy-syn-pimaradiene [PMID 22215681]. However, it remains to be corroborated if this enzyme is involved at all and if so at what point of the biosynthetic sequence the 6β-hydroxylation occurs. The last step of the momilactone A formation is realized by the momilactone A synthase which catalyzes the ketonization of the hydroxyl group at C3 [PMID 17872948].
